Protein lipoylation via endogenous pathway in Pseudonocardia ammonioxydans

Class: Protein modification. Proteins placed by automatic annotation (unreviewed entries).

Sub-pathway: protein N(6)-(lipoyl)lysine from octanoyl-[acyl-carrier-protein]
Step 1 of 2: lipoyl(octanoyl) transferase (EC 2.3.1.181). Genes: lipB (SAMN05216207_1004185, A0A1I4UNJ4)
  octanoyl-[ACP] + L-lysyl-[protein] = N(6)-octanoyl-L-lysyl-[protein] + holo-[ACP] + H(+) [RHEA:17665]
Step 2 of 2: lipoyl synthase (EC 2.8.1.8). Genes: lipA (SAMN05216207_1004182, A0A1I4UNC5)
  [[Fe-S] cluster scaffold protein carrying a second [4Fe-4S](2+) cluster] + N(6)-octanoyl-L-lysyl-[protein] + 2 oxidized [2Fe-2S]-[ferredoxin] + 2 S-adenosyl-L-methionine + 4 H(+) = [[Fe-S] cluster scaffold protein] + N(6)-[(R)-dihydrolipoyl]-L-lysyl-[protein] + 4 Fe(3+) + 2 hydrogen sulfide + 2 5'-deoxyadenosine + 2 L-methionine + 2 reduced [2Fe-2S]-[ferredoxin] [RHEA:16585]
